L-lysine biosynthesis via DAP pathway in Haloechinothrix aidingensis

Class: Amino-acid biosynthesis. Proteins placed by automatic annotation (unreviewed entries).

Sub-pathway: (S)-tetrahydrodipicolinate from L-aspartate
Step 1 of 4: aspartate kinase (EC 2.7.2.4). Genes: H0B56_17955 (A0A838ADQ1)
  L-aspartate + ATP = 4-phospho-L-aspartate + ADP [RHEA:23776]
Step 2 of 4: aspartate-semialdehyde dehydrogenase (EC 1.2.1.11). Genes: asd (H0B56_17950, A0A838ADY0)
  L-aspartate 4-semialdehyde + phosphate + NADP(+) = 4-phospho-L-aspartate + NADPH + H(+) [RHEA:24284]
Step 3 of 4: 4-hydroxy-tetrahydrodipicolinate synthase (EC 4.3.3.7). Genes: dapA (H0B56_11435, A0A838A4A1), dapA (H0B56_13750, A0A838ABK4), dapA (H0B56_16030, A0A838ACU4)
  L-aspartate 4-semialdehyde + pyruvate = (2S,4S)-4-hydroxy-2,3,4,5-tetrahydrodipicolinate + H2O + H(+) [RHEA:34171]
Step 4 of 4: 4-hydroxy-tetrahydrodipicolinate reductase (EC 1.17.1.8). Genes: dapB (H0B56_11480, A0A838AAB2)
  (S)-2,3,4,5-tetrahydrodipicolinate + NADP(+) + H2O = (2S,4S)-4-hydroxy-2,3,4,5-tetrahydrodipicolinate + NADPH + H(+) [RHEA:35331]
  (S)-2,3,4,5-tetrahydrodipicolinate + NAD(+) + H2O = (2S,4S)-4-hydroxy-2,3,4,5-tetrahydrodipicolinate + NADH + H(+) [RHEA:35323]

Sub-pathway: LL-2,6-diaminopimelate from (S)-tetrahydrodipicolinate (succinylase route)
Step 1 of 3: 2,3,4,5-tetrahydropyridine-2,6-dicarboxylate N-succinyltransferase (EC 2.3.1.117). Genes: dapD (H0B56_20885, A0A838AFW8)
  (S)-2,3,4,5-tetrahydrodipicolinate + succinyl-CoA + H2O = (S)-2-succinylamino-6-oxoheptanedioate + CoA [RHEA:17325]

Sub-pathway: DL-2,6-diaminopimelate from LL-2,6-diaminopimelate
Step 1 of 1: diaminopimelate epimerase (EC 5.1.1.7). Genes: dapF (H0B56_09075, A0A838A9V7)
  (2S,6S)-2,6-diaminopimelate = meso-2,6-diaminopimelate [RHEA:15393]

Sub-pathway: L-lysine from DL-2,6-diaminopimelate
Step 1 of 1: diaminopimelate decarboxylase (EC 4.1.1.20). Genes: lysA (H0B56_06640, A0A838A7S6)
  meso-2,6-diaminopimelate + H(+) = L-lysine + CO2 [RHEA:15101]
